One subsystem of EMBL GEMs Saccharopolyspora jiangxiensis CGMCC 4 3529, a genome-scale metabolic model of Saccharopolyspora jiangxiensis CGMCC 4 3529: 3 reactions and 6 genes.
The model file names no subsystems; reactions are grouped by the subsystem or pathway that their identifiers have in BiGG, VMH, KEGG or MetaCyc, so a group may be only a fragment of its pathway.

reaction | equation | compartment | EC | gene rule | PMID
FMN reductase  NADPH dependent | FMN + H+ + NADPH => NADP+ + Flavin mononucleotide reduced | cytosol | - | WP_093347856.1 | -
NADH dehydrogenase  Menaquinone 7  no proton | H+ + NADH + Menaquinone 7 => NAD+ + Menaquinol 7 | cytosol | - | WP_093349042.1 or WP_093353806.1 or WP_093356516.1 | -
Nitrate reductase | 2 H+ [cytosol] + Nitrate [cytosol] + Menaquinol 7 [cytosol] => H2O [cytosol] + Nitrite [cytosol] + 2 H+ [extracellular space] + Menaquinone 7 [cytosol] | several | - | WP_093356487.1 and WP_093356489.1 | -

Genes: WP_093347856.1, WP_093349042.1, WP_093353806.1, WP_093356516.1, WP_093356487.1, WP_093356489.1

Subsystem: Membrane bioenergetics